UDP-N-acetyl-alpha-D-glucosamine biosynthesis in Streptococcus hyointestinalis

Class: Nucleotide-sugar biosynthesis. Proteins placed by automatic annotation (unreviewed entries).

Sub-pathway: UDP-N-acetyl-alpha-D-glucosamine from N-acetyl-alpha-D-glucosamine 1-phosphate
Step 1 of 1: UDP-N-acetylglucosamine diphosphorylase (EC 2.7.7.23); glucosamine-1-phosphate N-acetyltransferase (EC 2.3.1.157). Genes: glmU (NCTC12224_02143, A0A380KCV6)
  N-acetyl-alpha-D-glucosamine 1-phosphate + UTP + H(+) = UDP-N-acetyl-alpha-D-glucosamine + diphosphate [RHEA:13509]
  alpha-D-glucosamine 1-phosphate + acetyl-CoA = N-acetyl-alpha-D-glucosamine 1-phosphate + CoA + H(+) [RHEA:13725]
